Protein biosynthesis > ribosome biogenesis > large ribosomal subunit (LSU) > LSU proteome > component RPL10
Chara braunii, MapMan bin assignment (PLAZA 5.0)

Identifier: 17.1.2.1.9
Parent bin: Protein biosynthesis > ribosome biogenesis > large ribosomal subunit (LSU) > LSU proteome

Genes assigned to this bin (1):
- CBR_g29937
